Histidine biosynthesis in Jinshanibacter zhutongyuii CF-458

Genome GCF_004295645.1 (Gammaproteobacteria); 11 of 11 orthologous groups present.

- PrsA, Phosphoribosylpyrophosphate synthetase (COG0462; EC 2.7.6.1): EKN56_RS09270 (WP_047781175.1, 315 aa)
  D-ribose 5-phosphate + ATP = 5-phospho-alpha-D-ribose 1-diphosphate + AMP + H(+)
- HisG, ATP phosphoribosyltransferase (COG0040; EC 2.4.2.17): EKN56_RS09830 (WP_130591617.1, 299 aa)
  1-(5-phospho-beta-D-ribosyl)-ATP + diphosphate = 5-phospho-alpha-D-ribose 1-diphosphate + ATP
- HisI2, Phosphoribosyl-ATP pyrophosphohydrolase (COG0140; EC 3.6.1.31): EKN56_RS09865 (WP_130591624.1, 203 aa)
  1-(5-phospho-beta-D-ribosyl)-ATP + H2O = 1-(5-phospho-beta-D-ribosyl)-5'-AMP + diphosphate + H(+)
- HisI1, Phosphoribosyl-AMP cyclohydrolase (COG0139; EC 3.5.4.19): EKN56_RS09865 (WP_130591624.1, 203 aa)
  1-(5-phospho-beta-D-ribosyl)-5'-AMP + H2O = 1-(5-phospho-beta-D-ribosyl)-5-[(5-phospho-beta-D-ribosylamino)methylideneamino]imidazole-4-carboxamide
- HisA, Phosphoribosylformimino-5-aminoimidazole carboxamide ribonucleotide (ProFAR) isomerase (COG0106; EC 5.3.1.16): EKN56_RS09855 (WP_130591622.1, 245 aa)
  1-(5-phospho-beta-D-ribosyl)-5-[(5-phospho-beta-D-ribosylamino)methylideneamino]imidazole-4-carboxamide = 5-[(5-phospho-1-deoxy-D-ribulos-1-ylimino)methylamino]-1-(5-phospho-beta-D-ribosyl)imidazole-4-carboxamide
- HisF, Imidazole glycerol-phosphate, synthase subunit (COG0107; EC 4.3.2.10): EKN56_RS09860 (WP_130591623.1, 258 aa)
  5-[(5-phospho-1-deoxy-D-ribulos-1-ylimino)methylamino]-1-(5-phospho-beta-D-ribosyl)imidazole-4-carboxamide + L-glutamine = D-erythro-1-(imidazol-4-yl)glycerol 3-phosphate + 5-amino-1-(5-phospho-beta-D-ribosyl)imidazole-4-carboxamide + L-glutamate + H(+)
- HisH, Imidazole glycerol-phosphate synthase, glutamine amidotransferase subunit (COG0118; EC 4.3.2.10): EKN56_RS09850 (WP_130591621.1, 195 aa)
  5-[(5-phospho-1-deoxy-D-ribulos-1-ylimino)methylamino]-1-(5-phospho-beta-D-ribosyl)imidazole-4-carboxamide + L-glutamine = D-erythro-1-(imidazol-4-yl)glycerol 3-phosphate + 5-amino-1-(5-phospho-beta-D-ribosyl)imidazole-4-carboxamide + L-glutamate + H(+)
- HisB2, Imidazole glycerol-phosphate dehydratase (COG0131; EC 4.2.1.19): EKN56_RS09845 (WP_130591620.1, 355 aa)
  D-erythro-1-(imidazol-4-yl)glycerol 3-phosphate = 3-(imidazol-4-yl)-2-oxopropyl phosphate + H2O
- HisB1/GmhB, Histidinol phosphatase, HAD superfamily (COG0241; EC 3.1.3.15): EKN56_RS04220 (WP_130590665.1, 190 aa), EKN56_RS09845 (WP_130591620.1, 355 aa)
  L-histidinol phosphate + H2O = L-histidinol + phosphate
- HIS2, Histidinol phosphatase, PHP family (COG1387; EC 3.1.3.15): EKN56_RS09350 (WP_130591530.1, 245 aa), EKN56_RS14350 (WP_130592411.1, 237 aa)
  L-histidinol phosphate + H2O = L-histidinol + phosphate
- HisD, Histidinol dehydrogenase (COG0141; EC 1.1.1.23): EKN56_RS09835 (WP_130591618.1, 434 aa)
  L-histidinol + 2 NAD(+) + H2O = L-histidine + 2 NADH + 3 H(+)
